# Prdx3
Organism: Mus musculus (translated from human by orthology)
Evidence: text mining, prediction, high-throughput screens or automatic expansion of pathway diagrams; not curated as such by hand
Identifier: P20108
Protein name: Thioredoxin-dependent peroxide reductase, mitochondrial

Text-mined or predicted regulation:
Esr1 (Estrogen receptor) induces transcription of Prdx3 [ExTRI; PMID 12011429]
Foxm1 induces transcription of Prdx3 [GEREDB; PMID 19696738]
Hif1a (Hypoxia-inducible factor 1-alpha) induces transcription of Prdx3 [ExTRI; PMID 25093297]
Transcription factors without a cited paper, each regulates transcription of Prdx3: Cebpa, Ets1, Foxa1, Hnf4a, Spi1, Stat1, Tfap2c [PAZAR, DoRothEA confidence D]